A KEGG organism pathway
Organism: Pseudomonas poae (Prokaryotes > Bacteria > other Gammaproteobacteria > Pseudomonas)
Derived from the reference map by orthology, which does not show that the pathway is active here.

[Interactions and regulation (reference wiring, genes placed by orthology)]
- Key: -> activation, -| inhibition, => induced expression, =| repressed expression, --- binding, -+- dissociation, ..> indirect effect, -/- lost interaction, ... state change.
- H045_12855 [qseC] -> H045_12860 [qseB]; H045_04800 [kdpE] (phosphorylation)
- H045_18155 [crp]/H045_22015 [crp] => H045_21450 [zur]
- H045_10955 [toxJ] => ribA; H045_17750 [ribD]; H045_00380 [TC.BAT2] group (H045_00380 [TC.BAT2], H045_03780 [TC.BAT2], H045_07120 [TC.BAT2], H045_07125 [TC.BAT2]); H045_01580 [oprM] group (H045_01580 [oprM], H045_03665 [oprM], H045_09970 [oprM], H045_10960 [oprM], H045_11510 [oprM], H045_11795 [oprM], H045_11935 [oprM])

[Genes]
- hfq (H045_23445): RNA-binding protein Hfq [K03666]
- H045_18190: anthranilate synthase component I [K01657; EC 4.1.3.27]
- H045_18175: anthranilate synthase component II [K01658; EC 4.1.3.27]
- H045_18760: rhamnosyltransferase 1 subunit A [K18100; EC 2.4.1.-]
- H045_04925: phospho-2-dehydro-3-deoxyheptonate aldolase [K01626; EC 2.5.1.54]
- H045_04990: phospho-2-dehydro-3-deoxyheptonate aldolase [K01626; EC 2.5.1.54]
- H045_06410: phospho-2-dehydro-3-deoxyheptonate aldolase [K01626; EC 2.5.1.54]
- H045_12855: putative two-component system sensor histidine kinase [K07645; EC 2.7.13.3]
- H045_12860: two-component system response regulator [K07666]
- H045_04800: two-component system response regulator [K07667]
- H045_02335: hypothetical protein [K02055]
- H045_05850: ABC transporter periplasmic substrate-binding protein [K02055]
- H045_10650: putative periplasmic solute-binding protein [K02055]
- H045_18220: putative ABC transporter exported protein [K02055]
- H045_05835: putative ABC transporter membrane protein [K02053]
- H045_10640: putative ABC transporter membrane protein [K02053]
- H045_10645: binding-protein dependent transport system inner membrane protein [K02053]
- H045_18210: ABC transporter permease [K02053]
- H045_05840: putative ABC transporter membrane protein [K02054]
- H045_18215: putative ABC transporter membrane protein [K02054]
- H045_05830: putative ABC transporter ATP-binding protein [K02052]
- H045_10635: putative ABC transporter ATP-binding protein [K02052]
- H045_18225: putative ABC transporter ATP-binding protein [K02052]
- H045_03535: leucine ABC transporter subunit substrate-binding protein LivK [K01999]
- H045_23600: branched-chain amino acid ABC transporter, periplasmic branched-chain amino acid-binding protein LivJ [K01999]
- H045_03530: high-affinity branched-chain amino acid ABC transporter permease [K01997]
- H045_23605: high-affinity branched-chain amino acid transporter permease [K01997]
- livM (H045_03525): leucine/isoleucine/valine transporter permease subunit [K01998]
- H045_23610: high-affinity branched-chain amino acid transporter permease [K01998]
- livG (H045_03520): leucine/isoleucine/valine transporter ATP-binding subunit [K01995]
- H045_23615: high-affinity branched-chain amino acid transport ATP-binding protein [K01995]
- H045_03515: high-affinity branched-chain amino acid ABC transporter ATP-binding protein [K01996]
- H045_23620: high-affinity branched-chain amino acid transport ATP-binding protein [K01996]
- H045_10175: putative acyl-CoA synthetase [K01897; EC 6.2.1.3]
- H045_15090: long-chain-fatty-acid--CoA ligase [K01897; EC 6.2.1.3]
- H045_15095: long-chain-fatty-acid--CoA ligase [K01897; EC 6.2.1.3]
- H045_18155: DNA-binding transcriptional dual regulator Crp [K10914]
- H045_22015: putative regulatory protein [K10914]
- H045_21450: transcriptional regulator np20 [K09823]
- H045_10955: LuxR family transcriptional regulator [K20330]
- ribA (H045_17715): GTP cyclohydrolase II [K01497; EC 3.5.4.25]
- H045_17750: riboflavin biosynthesis protein RibD [K11752; EC 3.5.4.26, 1.1.1.193]
- H045_00380: hypothetical protein [K09936]
- H045_03780: hypothetical protein [K09936]
- H045_07120: hypothetical protein [K09936]
- H045_07125: hypothetical protein [K09936]
- H045_01580: putative fusaric acid resistance protein [K18139]
- H045_03665: outer membrane protein [K18139]
- H045_09970: putative outer membrane efflux protein [K18139]
- H045_10960: putative cation transport lipoprotein [K18139]
- H045_11510: hypothetical protein [K18139]
- H045_11795: putative lipoprotein [K18139]
- H045_11935: outer membrane efflux protein [K18139]
- H045_02075: dipeptide ABC transporter periplasmic protein [K02035]
- H045_04585: putative peptide ABC transporter substrate-binding protein [K02035]
- H045_06485: dipeptide ABC transporter substrate-binding protein [K02035]
- H045_13835: putative ABC transporter solute binding protein [K02035]
- H045_02070: oligopeptide/dipeptide ABC transporter permease [K02033]
- H045_04565: putative peptide ABC transporter permease [K02033]
- H045_13830: putative oligopeptide ABC transporter integral membrane protein [K02033]
- H045_02065: D-ala-D-ala transporter subunit [K02034]
- H045_04570: oligopeptide/dipeptide ABC transporter permease [K02034]
- H045_13825: putative ABC transporter integral membrane protein [K02034]
- H045_02060: oligopeptide/dipeptide ABC transporter ATP-binding protein [K02031]
- H045_04575: oligopeptide/dipeptide ABC transporter ATP-binding protein [K02031]
- H045_13820: putative nucleotide-binding ABC transporter subunit [K02031]
- H045_02055: oligopeptide/dipeptide ABC transporter ATP-binding protein [K02032]
- H045_04580: putative peptide ABC transporter ATP-binding protein [K02032]
- H045_21015: membrane protein insertase [K03217]
- H045_18080: Preprotein translocase subunit SecE [K03073]
- secG (H045_16835): preprotein translocase subunit SecG [K03075]
- secY (H045_17915): preprotein translocase subunit SecY [K03076]
- yajC (H045_16250): preprotein translocase subunit YajC [K03210]
- secA (H045_15545): preprotein translocase subunit SecA [K03070; EC 7.4.2.8]
- H045_19325: cell division protein [K03110]
- H045_22575: preprotein translocase subunit SecB [K03071]
- H045_15895: signal recognition particle protein [K03106; EC 3.6.5.4]

The pathway described above: Quorum sensing - Pseudomonas poae
KEGG pathway ppz02024
Class: Cellular Processes > Cellular community - prokaryotes
